Nucleotide Salvage Pathway in Sulfurihydrogenibium yellowstonense SS 5
Subsystem of EMBL GEMs Sulfurihydrogenibium yellowstonense SS 5, a genome-scale metabolic model of Sulfurihydrogenibium yellowstonense SS 5. It holds 61 reactions and 25 genes.
The model file names no subsystems; reactions are grouped by the subsystem or pathway that their identifiers have in BiGG, VMH, KEGG or MetaCyc, so a group may be only a fragment of its pathway.

reaction | equation | compartment | EC | gene rule | PMID
ADD: Adenine deaminase | Adenine + H+ + H2O → Hypoxanthine + Ammonium | cytosol | 3.5.4.2 | - | -
HXPRT: Hypoxanthine phosphoribosyltransferase (Hypoxanthine) | Hypoxanthine + 5-Phospho-alpha-D-ribose 1-diphosphate → IMP + Diphosphate | cytosol | 2.4.2.8 | WP_007546866.1 | -
NTD11: 5'-nucleotidase (IMP) | H2O + IMP → Inosine + Phosphate | cytosol | 3.1.3.5 | WP_007547165.1 | -
INSK: Insosine kinase | ATP + Inosine → ADP + H+ + IMP | cytosol | 2.7.1.73 | - | -
PUNP6: Purine-nucleoside phosphorylase (Deoxyinosine) | Deoxyinosine + Phosphate ⇌ 2-Deoxy-D-ribose 1-phosphate + Hypoxanthine | cytosol | 2.4.2.4 | - | -
PUNP4: Purine-nucleoside phosphorylase (Deoxyguanosine) | Deoxyguanosine + Phosphate ⇌ 2-Deoxy-D-ribose 1-phosphate + Guanine | cytosol | 2.4.2.4 | - | -
GUAPRT: Guanine phosphoribosyltransferase | Guanine + 5-Phospho-alpha-D-ribose 1-diphosphate → GMP + Diphosphate | cytosol | 2.4.2.8 | WP_007546866.1 | -
GK1: Guanylate kinase (GMP:ATP) | ATP + GMP ⇌ ADP + GDP | cytosol | 2.7.4.8 | WP_007547636.1 | -
NTD9: 5'-nucleotidase (GMP) | GMP + H2O → Guanosine + Phosphate | cytosol | 3.1.3.5 | WP_007547165.1 | -
GSNK: Guanosine kinase | ATP + Guanosine → ADP + GMP + H+ | cytosol | 2.7.1.73 | - | -
ADK3: Adentylate kinase (GTP) | AMP + GTP ⇌ ADP + GDP | cytosol | 2.7.4.4 | WP_007547636.1 | -
AP4AS: Ap4A synthetase | 2 ATP + H+ → P1,P4-Bis(5'-adenosyl) tetraphosphate + Diphosphate | cytosol | 2.7.7 | WP_007545878.1 | -
AP4AH: Ap4A hydrolase | P1,P4-Bis(5'-adenosyl) tetraphosphate + H2O → 2 ADP + 2 H+ | cytosol | 3.6.1.41 | - | -
ATPHs: ATP amine hydrolysis (spontaneous) | ATP + H+ + H2O → ITP + Ammonium | cytosol | 3.5.4.18 | none (spontaneous) | -
NTPP9: Nucleoside triphosphate pyrophosphorylase (itp) | H2O + ITP → H+ + IMP + Diphosphate | cytosol | 3.6.1.8 | WP_007546795.1 | -
CYTK1: Cytidylate kinase (CMP) | ATP + CMP ⇌ ADP + CDP | cytosol | 2.7.4.25 | WP_007547713.1 | -
NDPK3: Nucleoside-diphosphate kinase (ATP:CDP) | ATP + CDP ⇌ ADP + CTP | cytosol | 2.7.4.6 | WP_007546394.1 | -
NTPP4: Nucleoside triphosphate pyrophosphorylase (ctp) | CTP + H2O → CMP + H+ + Diphosphate | cytosol | 3.6.1.8 | WP_007546795.1 | -
RNDR3: Ribonucleoside-diphosphate reductase (CDP) | CDP + Reduced thioredoxin → DCDP + H2O + Oxidized thioredoxin | cytosol | 1.17.4.1 | WP_007545649.1 | -
CYTK2: Cytidylate kinase (dCMP) | ATP + DCMP ⇌ ADP + DCDP | cytosol | 2.7.4.25 | WP_007547713.1 | -
NDPK7: Nucleoside-diphosphate kinase (ATP:dCDP) | ATP + DCDP ⇌ ADP + DCTP | cytosol | 2.7.4.6 | WP_007546394.1 | -
DCTPD: DCTP deaminase | DCTP + H+ + H2O → DUTP + Ammonium | cytosol | 3.5.4.13 | WP_007547003.1 | -
DUTPDP: DUTP diphosphatase | DUTP + H2O → DUMP + H+ + Diphosphate | cytosol | 3.6.1.23 | WP_007546795.1 | -
TMDS: Thymidylate synthase | DUMP + 5,10-Methylenetetrahydrofolate → 7,8-Dihydrofolate + DTMP | cytosol | 2.1.1.45 | WP_007546797.1 | -
DTMPK: DTMP kinase | ATP + DTMP ⇌ ADP + DTDP | cytosol | 2.7.4.9 | WP_007547250.1 | -
NDPK4: Nucleoside-diphosphate kinase (ATP:dTDP) | ATP + DTDP ⇌ ADP + DTTP | cytosol | 2.7.4.6 | WP_007546394.1 | -
NTPP7: Nucleoside triphosphate pyrophosphorylase (dttp) | DTTP + H2O → DTMP + H+ + Diphosphate | cytosol | 3.6.1.19 | WP_007546795.1 | -
URIDK2r: Uridylate kinase (dUMP) | ATP + DUMP ⇌ ADP + DUDP | cytosol | 2.7.4.9 | WP_007547713.1 or WP_007547911.1 | -
NDPK6: Nucleoside-diphosphate kinase (ATP:dUDP) | ATP + DUDP ⇌ ADP + DUTP | cytosol | 2.7.4.6 | WP_007546394.1 | -
NTPP3: Nucleoside triphosphate pyrophosphorylase (dctp) | DCTP + H2O → DCMP + H+ + Diphosphate | cytosol | 3.6.1.65 | WP_007546795.1 | -
NTD3: 5'-nucleotidase (dCMP) | DCMP + H2O → Deoxycytidine + Phosphate | cytosol | 3.1.3.89 | WP_007547165.1 | -
DGUNC: Diguanylate cyclase | 2 GTP → 2 Diphosphate + Cyclic diguanosine monophosphate | cytosol | - | WP_007545576.1 or WP_007545699.1 or WP_007545906.1 or WP_007545914.1 or WP_007546598.1 or WP_007546692.1 or WP_007546778.1 or WP_007547623.1 or WP_083790675.1 or WP_083790689.1 | -
LDGUNPD: Linear diguanylate phosphodiesterase | H2O + 5-Phosphoguanylyl(3->5)guanosine → 2 GMP + H+ | cytosol | - | - | -
NDPK1: Nucleoside-diphosphate kinase (ATP:GDP) | ATP + GDP ⇌ ADP + GTP | cytosol | 2.7.4.6 | WP_007546394.1 | -
NDPK2: Nucleoside-diphosphate kinase (ATP:UDP) | ATP + UDP ⇌ ADP + UTP | cytosol | 2.7.4.6 | WP_007546394.1 | -
NTPP8: Nucleoside triphosphate pyrophosphorylase (utp) | H2O + UTP → H+ + Diphosphate + UMP | cytosol | 3.6.1.8 | WP_007546795.1 | -
NTD2: 5'-nucleotidase (UMP) | H2O + UMP → Phosphate + Uridine | cytosol | 3.1.3.5 | WP_007547165.1 | -
URIK2: Uridine kinase (GTP:Uridine) | GTP + Uridine → GDP + H+ + UMP | cytosol | 2.7.1.48 | - | -
UMPK: UMP kinase | ATP + UMP ⇌ ADP + UDP | cytosol | 2.7.4.4 | WP_007547713.1 or WP_007547911.1 | -
NNATr: Nicotinate-nucleotide adenylyltransferase | ATP + H+ + Nicotinate D-ribonucleotide ⇌ Deamino-NAD+ + Diphosphate | cytosol | 2.7.7.18 | WP_007547036.1 | -
NTD10: 5'-nucleotidase (XMP) | H2O + Xanthosine 5'-phosphate → Phosphate + Xanthosine | cytosol | 3.1.3.5 | WP_007547165.1 | -
NTD4: 5'-nucleotidase (CMP) | CMP + H2O → Cytidine + Phosphate | cytosol | 3.1.3.91 | WP_007547165.1 | -
CYTDK1: ATP:cytidine 5'-phosphotransferase | ATP + Cytidine → ADP + CMP + H+ | cytosol | 2.7.1.48 | - | -
NTPP2: Nucleoside triphosphate pyrophosphorylase (gtp) | GTP + H2O → GMP + H+ + Diphosphate | cytosol | 3.6.1.8 | WP_007546795.1 | -
NTPP6: Nucleoside triphosphate pyrophosphorylase (atp) | ATP + H2O → AMP + H+ + Diphosphate | cytosol | 3.6.1.8 | WP_007546795.1 | -
PDE1: 3',5'-cyclic-nucleotide phosphodiesterase | CAMP + H2O → AMP + H+ | cytosol | 3.1.4.53 | WP_083790675.1 | -
RNDR1: Ribonucleoside-diphosphate reductase (ADP) | ADP + Reduced thioredoxin → DADP + H2O + Oxidized thioredoxin | cytosol | 1.17.4.1 | WP_007545649.1 | -
DADK: Deoxyadenylate kinase | ATP + DAMP ⇌ ADP + DADP | cytosol | 2.7.4.3 | WP_007545693.1 | -
NDPK8: Nucleoside-diphosphate kinase (ATP:dADP) | ATP + DADP ⇌ ADP + DATP | cytosol | 2.7.4.6 | WP_007546394.1 | -
DATPHs: DATP amine hydrolysis (spontaneous) | DATP + H+ + H2O → DITP + Ammonium | cytosol | - | none (spontaneous) | -
NTPP10: Nucleoside triphosphate pyrophosphorylase (ditp) | DITP + H2O → DIMP + H+ + Diphosphate | cytosol | 3.6.1.66 | WP_007546795.1 | -
NTD12: 5'-nucleotidase (dIMP) | DIMP + H2O → Deoxyinosine + Phosphate | cytosol | - | WP_007547165.1 | -
NTPP5: Nucleoside triphosphate pyrophosphorylase (datp) | DATP + H2O → DAMP + H+ + Diphosphate | cytosol | 3.6.1.19 | WP_007546795.1 | -
NTD6: 5'-nucleotidase (dAMP) | DAMP + H2O → Deoxyadenosine + Phosphate | cytosol | 3.1.3.89 | WP_007547165.1 | -
RNDR2: Ribonucleoside-diphosphate reductase (GDP) | GDP + Reduced thioredoxin → DGDP + H2O + Oxidized thioredoxin | cytosol | 1.17.4.1 | WP_007545649.1 | -
DGK1: Deoxyguanylate kinase (dGMP:ATP) | ATP + DGMP ⇌ ADP + DGDP | cytosol | 2.7.4.8 | WP_007547636.1 | -
NDPK5: Nucleoside-diphosphate kinase (ATP:dGDP) | ATP + DGDP ⇌ ADP + DGTP | cytosol | 2.7.4.6 | WP_007546394.1 | -
NTPP1: Nucleoside triphosphate pyrophosphorylase (dgtp) | DGTP + H2O → DGMP + H+ + Diphosphate | cytosol | 3.6.1.19 | WP_007546795.1 | -
NTD8: 5'-nucleotidase (dGMP) | DGMP + H2O → Deoxyguanosine + Phosphate | cytosol | 3.1.3.89 | WP_007547165.1 | -
NTPTP1: Nucleoside triphosphate tripolyhydrolase | DGTP + H2O → Deoxyguanosine + Inorganic triphosphate | cytosol | 3.1.5.1 | WP_007546947.1 | -
RNDR4: Ribonucleoside-diphosphate reductase (UDP) | Reduced thioredoxin + UDP → DUDP + H2O + Oxidized thioredoxin | cytosol | 1.17.4.1 | WP_007545649.1 | -